Galactose metabolism in Anaerobacillus alkalilacustris

Class: Carbohydrate metabolism. Proteins placed by automatic annotation (unreviewed entries).

Member: galactokinase (EC 2.7.1.6). Genes: galK (BKP37_00405, A0A1S2LZ60)
  alpha-D-galactose + ATP = alpha-D-galactose 1-phosphate + ADP + H(+) [RHEA:13553]
Member: UDP-glucose--hexose-1-phosphate uridylyltransferase (EC 2.7.7.12). Genes: galT (BKP37_00415, A0A1S2LWY7)
  alpha-D-galactose 1-phosphate + UDP-alpha-D-glucose = alpha-D-glucose 1-phosphate + UDP-alpha-D-galactose [RHEA:13989]
Member: UDP-glucose 4-epimerase (EC 5.1.3.2). Genes: BKP37_16650 (A0A1S2LFV6), BKP37_00410 (A0A1S2LWY2)
  UDP-alpha-D-glucose = UDP-alpha-D-galactose [RHEA:22168]
